L-homocysteine biosynthesis in Novosphingobium subterraneum

Class: Amino-acid biosynthesis. Proteins placed by automatic annotation (unreviewed entries).

Sub-pathway: L-homocysteine from S-adenosyl-L-homocysteine
Step 1 of 1: adenosylhomocysteinase (EC 3.13.2.1). Genes: ahcY (NJ75_01135, A0A0B8ZQJ5)
  S-adenosyl-L-homocysteine + H2O = L-homocysteine + adenosine [RHEA:21708]
